Vesicle trafficking > post-Golgi trafficking > vesicle tethering > GARP/EARP complexes > component VPS52/POK
Secale cereale, MapMan bin assignment (PLAZA 5.0)

Identifier: 22.3.4.8.2
Parent bin: Vesicle trafficking > post-Golgi trafficking > vesicle tethering > GARP/EARP complexes

Genes assigned to this bin (2):
- GWHGASIY026780
- GWHGASIY001909
